Organism: Oryza glumaepatula

Inferred computationally, by protein orthology, from the curated rice pathway; names of forms and residue numbers follow that pathway's proteins.

Steps (the source gives no order; links and order are inferred where one step's product is used by another):

(1) peptidyl-prolyl cis/trans isomerization of OsIAA11
Equation: OGLUM11G10140 → OGLUM11G10140
Compartment: nucleoplasm
Catalysed by: CYP2:IAA11, peptidyl-prolyl cis-trans isomerase activity (EC 5.2.1.8)
Where:
  CYP2:IAA11 = complex of OGLUM02G01490, OGLUM11G10140
Followed by: step 3, step 2

(2) Interaction of CYP2 with IAA11
Equation: OGLUM02G01490 + OGLUM11G10140 → CYP2:IAA11
Compartment: nucleoplasm
Followed by: step 1

(3) Interaction of cis-trans OsIAA11 conformer with the TIR1
Equation: IAA + OGLUM11G10140 + OGLUM05G03480 → TIR1:IAA:cis-trans OsIAA11
Compartment: nucleoplasm
Where:
  IAA = indole-3-acetic acid
  TIR1:IAA:cis-trans OsIAA11 = complex of OGLUM05G03480, OGLUM11G10140, IAA
Followed by: step 4

(4) Ubiquitination and degradation of cis-trans OsIAA11 conformer
Inputs: TIR1:IAA:cis-trans OsIAA11
Compartment: nucleoplasm

(5) Interaction of CYP2 with ZFP
Equation: OGLUM02G01490 + OGLUM01G10950 → ZFP:CYP2
Compartment: nucleoplasm
Where:
  ZFP:CYP2 = complex of OGLUM02G01490, OGLUM01G10950

(6) Interaction of CYP2 with IAA13
Equation: OGLUM02G01490 + OGLUM03G33370 → CYP2:IAA13
Compartment: nucleoplasm
Where:
  CYP2:IAA13 = complex of OGLUM02G01490, OGLUM03G33370

Genes (5): OGLUM01G10950, OGLUM02G01490, OGLUM03G33370, OGLUM05G03480, OGLUM11G10140

Name of the pathway: Lateral root initiation
Plant Reactome R-OGU-9030557; GO: lateral root development (GO:0048527)

Part of: Lateral root development